Organism: Rufibacter hautae. Proteins placed by automatic annotation (unreviewed entries).

Sub-pathway: protein N(6)-(lipoyl)lysine from octanoyl-[acyl-carrier-protein]
Step 1 of 2: lipoyl(octanoyl) transferase (EC 2.3.1.181). Genes: lipB (FOA19_08270, A0A5B6TIY5)
  octanoyl-[ACP] + L-lysyl-[protein] = N(6)-octanoyl-L-lysyl-[protein] + holo-[ACP] + H(+) [RHEA:17665]
Step 2 of 2: lipoyl synthase (EC 2.8.1.8). Genes: lipA (FOA19_08520, A0A5B6TWJ9)
  [[Fe-S] cluster scaffold protein carrying a second [4Fe-4S](2+) cluster] + N(6)-octanoyl-L-lysyl-[protein] + 2 oxidized [2Fe-2S]-[ferredoxin] + 2 S-adenosyl-L-methionine + 4 H(+) = [[Fe-S] cluster scaffold protein] + N(6)-[(R)-dihydrolipoyl]-L-lysyl-[protein] + 4 Fe(3+) + 2 hydrogen sulfide + 2 5'-deoxyadenosine + 2 L-methionine + 2 reduced [2Fe-2S]-[ferredoxin] [RHEA:16585]

Pathway: protein lipoylation via endogenous pathway (protein modification) in Rufibacter hautae.
